Organism: Populus trichocarpa
Source: PlantGSEA

Genes (8):
Potri.010G218700 Potri.010G219500 Potri.008G042700 Potri.008G042500 Potri.010G218600 Potri.006G130900 Potri.010G218800 Potri.008G043100

Set: KEGG_ELONGATION_FACTOR_1-ALPHA
elongation factor 1-alpha
